# Cell wall organisation > cutin and suberin > cuticular lipid formation > acyl-reduction pathway

Organism: Pisum sativum
Source: MapMan bin assignment (PLAZA 5.0)

Cell wall organisation > cutin and suberin > cuticular lipid formation > acyl-reduction pathway > fatty acyl CoA reductase (8):
- Psat7g188720
- Psat7g189400
- Psat7g142680
- Psat5g256360
- Psat5g255960
- Psat7g190040
- Psat7g142720
- Psat7g142760

Cell wall organisation > cutin and suberin > cuticular lipid formation > acyl-reduction pathway > wax ester synthase and diacylglycerol acyltransferase (1):
- Psat6g004600

Identifier: 21.9.1.6
Parent bin: Cell wall organisation > cutin and suberin > cuticular lipid formation
Child terms with annotated genes: Cell wall organisation > cutin and suberin > cuticular lipid formation > acyl-reduction pathway > fatty acyl CoA reductase (8); Cell wall organisation > cutin and suberin > cuticular lipid formation > acyl-reduction pathway > wax ester synthase and diacylglycerol acyltransferase (1)
